Carbohydrate-active enzymes of one genome, by CAZy family (locus or protein name [GenBank protein]).
Glycoside Hydrolases (GH) in 33 proteins; GlycosylTransferases (GT) in 28 proteins; Polysaccharide Lyases (PL) in 1 proteins; Carbohydrate Esterases (CE) in 2 proteins; Auxiliary Activitys (AA) in 1 proteins; Carbohydrate-Binding Modules (CBM) in 6 proteins

GH1
  A4V11_09745 [AOW75286.1]
  A4V11_00085 [AOW73489.1]
  A4V11_07985 [AOW74959.1]
  A4V11_06390 [AOW74660.1]
  A4V11_07310 [AOW74836.1]
  A4V11_02110 [AOW73880.1]
GH2
  A4V11_01505 [AOW73763.1]
  A4V11_00545 [AOW73577.1]
GH3
  A4V11_00070 [AOW73486.1]
GH13
  A4V11_09760 [AOW75289.1]
GH25
  A4V11_09815 [AOW75300.1]
GH28
  A4V11_00235 (fragment) [AOW75347.1]
GH29
  A4V11_06655 [AOW74710.1]
GH31
  A4V11_07515 [AOW74873.1]
  A4V11_05660 [AOW74519.1]
GH35
  A4V11_00275 [AOW73525.1]
GH43
  A4V11_07670 [AOW74902.1]
GH43+CBM91
  A4V11_01720 [AOW73805.1]
  A4V11_06245 [AOW74631.1]
GH63
  A4V11_09725 [AOW75283.1]
GH70
  A4V11_09435 [AOW75236.1]
GH73
  A4V11_09050 [AOW75163.1]
  A4V11_04070 [AOW74237.1]
GH78
  A4V11_00830 [AOW73632.1]
GH88
  A4V11_00310 [AOW73531.1]
  A4V11_00420 [AOW73553.1]
GH105
  A4V11_00205 [AOW73513.1]
GH123
  neuraminidase [AOW73491.1]
GH126
  A4V11_08265 [AOW75013.1]
GH154
  A4V11_00425 [AOW73554.1]
GH170
  A4V11_07765 [AOW74920.1]
  A4V11_06665 [AOW74712.1]
GT2
  A4V11_05460 [AOW74483.1]
  A4V11_07305 [AOW74835.1]
  A4V11_05950 [AOW74576.1]
  A4V11_09660 [AOW75273.1]
  A4V11_05455 (fragment) [AOW75379.1]
  A4V11_05435 [AOW74479.1]
  A4V11_08290 [AOW75016.1]
  A4V11_09690 [AOW75403.1]
  A4V11_09655 [AOW75272.1]
  A4V11_05945 [AOW74575.1]
GT4
  A4V11_09665 [AOW75274.1]
  A4V11_07730 [AOW74914.1]
  A4V11_09650 [AOW75271.1]
  A4V11_09890 [AOW75313.1]
  A4V11_07725 [AOW74913.1]
  A4V11_03755 [AOW74177.1]
  A4V11_09895 [AOW75314.1]
  A4V11_06490 [AOW74680.1]
GT8+GT8
  A4V11_07685 [AOW74905.1]
  A4V11_09475 [AOW75243.1]
GT26
  A4V11_05045 [AOW74414.1]
  A4V11_06520 [AOW74686.1]
GT28
  A4V11_02865 [AOW74023.1]
GT51
  A4V11_01580 [AOW73778.1]
  A4V11_00615 [AOW73590.1]
GT119
  A4V11_02710 [AOW73993.1]
  A4V11_03505 [AOW74130.1]
GT125
  A4V11_09700 [AOW75280.1]
PL12
  A4V11_00340 [AOW73537.1]
CE9
  A4V11_06295 [AOW74641.1]
  A4V11_05055 [AOW74416.1]
AA10
  A4V11_09585 [AOW75258.1]
CBM50
  A4V11_03710 [AOW74168.1]
  A4V11_02230 [AOW73902.1]
CBM50+CBM50
  A4V11_02750 [AOW74001.1]
CBM50+GHnc
  A4V11_03715 [AOW74169.1]

Together, these records describe Pediococcus acidilactici ZPA017.